Organism: Capsicum annuum
Source: CannuumCyc enzyme list, placed on PMN pathways by enzyme name (computationally predicted pathway/genome database)

Reactions in order:
1. nicotinamide + H2O => ammonium + nicotinate (EC 3.5.1.19)
   enzyme: nicotinamidase, encoded by CA10g07870, CA10g12410, CA03g30880, CA12g02880, CA01g31700
   follows step 5
2. nicotinate + 5-phospho-α-D-ribose 1-diphosphate + ATP + H2O => β-nicotinate D-ribonucleotide + diphosphate + ADP + phosphate (EC 6.3.4.21)
   enzyme: nicotinate phosphoribosyltransferase, encoded by CA02g14430, CA04g07860, CA04g07890
3. β-nicotinate D-ribonucleotide + ATP + H+ => nicotinate adenine dinucleotide + diphosphate (EC 2.7.7.18)
   enzyme: nicotinate-mononucleotide adenylyltransferase, encoded by CA00g26980, CA07g20420
4. ATP + nicotinate adenine dinucleotide + L-glutamine + H2O => H+ + L-glutamate + AMP + diphosphate + NAD+ (EC 6.3.5.1)
   enzyme: NAD+ synthetase, glutamine dependent, encoded by CA01g00560
5. a [histone]-N6-acetyl-L-lysine + NAD+ + H2O => a [histone]-L-lysine + 2''-O-acetyl-ADP-ribose + nicotinamide (EC 2.3.1.286)
   no enzyme is linked to this step in the database

Genes (11): CA10g07870, CA10g12410, CA03g30880, CA12g02880, CA01g31700, CA02g14430, CA04g07860, CA04g07890, CA00g26980, CA07g20420, CA01g00560

Pathway name: NAD salvage pathway V (PNC V cycle)

Identifier: PWY3O-4107
Synonyms: Preiss-Handler pathway
Pathway class: NAD Biosynthesis
Linked pathways: β-nicotinate D-ribonucleotide -> NAD de novo biosynthesis II (from tryptophan) -> nicotinate riboside salvage pathway I; nicotinamide -> nicotinamide riboside salvage pathway II; NAD+ -> NAD salvage pathway IV (from nicotinamide riboside)
Evidence in the reference record: computational
References: PMID 11884393

Summary (from the reference record of this pathway):
Nicotinamide adenine dinucleotide (NAD) is an essential cofactor for cellular redox reactions and energy metabolism. NAD also has been shown to be an important substrate in a variety of biological processes, including transcriptional regulation, DNA repair, calcium-dependent signaling pathways, calorie-restriction-mediated life-span extension and age-associated diseases [PMID 12736687, 12648681]. NAD appears to affect these processes by regulating the Sir2p family of NAD-dependent deacetylases (Sirtuins) [PMID 12648681]. 

There are a number of pathways for NAD biosynthesis. In yeast and most other organisms, the two major pathways are de novo synthesis of NAD (the de novo pathway) and regeneration of NAD from its nicotinamide degradation products (the NAD salvage pathway) [PMID 12972620, 12648681]. NAD is synthesized de novo from tryptophan via kynurenine [PMID 12972620]. In this pathway tryptophan is converted to nicotinic acid mononucleotide (NAMN) in 6 enzymatic steps (catalyzed by Bna1-2p, and Bna4-7p) and one non-enzymatic step [PMID 12972620]. At NAMN the de novo pathway converges with the NAD salvage pathway and the last two steps to NAD are shared [PMID 12972620, 12648681]. In the yeast NAD salvage pathway, the vitamin precursors nicotinamide and nicotinic acid are converted to NAMN, the point of convergence with the de novo pathway [PMID 12648681]. The steps from nicotinic acid to NAD were elucidated by Preiss and Handler and are sometimes referred to as the Preiss-Handler pathway [PMID 13416279, 13563526]. Yeast can also import extracellular nicotinic acid into the cell by the permease Tna1p and then convert it into NAD via the Preiss-Handler pathway [PMID 12648681].

There are four additional pathways for synthesizing NAD in yeast: two salvage pathways from the vitamin precursor nicotinamide riboside (NR) and two salvage pathways from nicotinic acid riboside (NaR) [PMID 15137942, 17482543, 17914902]. Three of these salvage pathways converge first with the NAD salvage pathway and then with the de novo pathway, while the fourth, the NR salvage pathway I, is independent of both of these pathways. In the NR salvage pathway I, NR is phosphorylated to nicotinamide mononucleotide by the kinase Nrk1p, and then adenylated to NAD by Nma1p or Nma2p [PMID 15137942]. Bacteria such as Haemophilus influenza that lack the enzymes of the de novo and Preiss-Handler pathway can synthesize NAD from NR and nicotinamide mononucleotide as well [PMID 15137942]. Humans also appear to have this NR salvage pathway [PMID 15137942]. Yeast have a second NR salvage pathway (NR salvage pathway II) that is independent of Nrk1p; in NR salvage pathway II NR is split into a ribosyl product and nicotinamide, which is subsequently converted to NAD via enzymes of the NAD salvage pathway and de novo pathway [PMID 17482543]. The initial steps in the two NaR salvage pathways are similar to those of the NR salvage pathways and are catalyzed by the same enzymes; Nrk1p catalyzes the first step in the NR and NaR salvage pathways I and Urh1p and Pnp1p catalyze the first steps of the NR and NaR salvage pathways II [PMID 17914902].
